Glycolysis / Gluconeogenesis - Neorickettsia risticii
KEGG pathway nri00010
Organism: Neorickettsia risticii (Prokaryotes > Bacteria > Alphaproteobacteria > Neorickettsia)
Derived from the reference map by orthology, which does not show that the pathway is active here.
Class: Metabolism > Carbohydrate metabolism

Glycolysis is the process of converting glucose into pyruvate and generating small amounts of ATP (energy) and NADH (reducing power). It is a central pathway that produces important precursor metabolites: six-carbon compounds of glucose-6P and fructose-6P and three-carbon compounds of glycerone-P, glyceraldehyde-3P, glycerate-3P, phosphoenolpyruvate, and pyruvate. Acetyl-CoA, another important precursor metabolite, is produced by oxidative decarboxylation of pyruvate. When the enzyme genes of this pathway are examined in completely sequenced genomes, the reaction steps of three-carbon compounds from glycerone-P to pyruvate form a conserved core module, which is found in almost all organisms and which sometimes contains operon structures in bacterial genomes. Gluconeogenesis is a synthesis pathway of glucose from noncarbohydrate precursors. It is essentially a reversal of glycolysis with minor variations of alternative paths.

Pyruvate oxidation, pyruvate => acetyl-CoA (module M00307, complete in this genome):
(1) Pyruvate + Thiamin diphosphate => 2-(alpha-Hydroxyethyl)thiamine diphosphate. Pyruvate + Thiamin diphosphate <=> 2-(alpha-Hydroxyethyl)thiamine diphosphate + CO2 (R00014, EC 1.2.4.1). Catalysed by pyruvate dehydrogenase E1 component subunit alpha: pdhA (NRI_0768); pyruvate dehydrogenase E1 component subunit beta: pdhB (NRI_0720).
(2) 2-(alpha-Hydroxyethyl)thiamine diphosphate + Enzyme N6-(lipoyl)lysine <=> [Dihydrolipoyllysine-residue acetyltransferase] S-acetyldihydrolipoyllysine + Thiamin diphosphate (R03270, EC 1.2.4.1). Catalysed by pyruvate dehydrogenase E1 component subunit alpha: pdhA; pyruvate dehydrogenase E1 component subunit beta: pdhB.
(3) [Dihydrolipoyllysine-residue acetyltransferase] S-acetyldihydrolipoyllysine <=> Acetyl-CoA + Enzyme N6-(dihydrolipoyl)lysine. Acetyl-CoA + Enzyme N6-(dihydrolipoyl)lysine <=> CoA + [Dihydrolipoyllysine-residue acetyltransferase] S-acetyldihydrolipoyllysine (R02569, EC 2.3.1.12). Catalysed by pyruvate dehydrogenase E2 component (dihydrolipoyllysine-residue acetyltransferase): NRI_0910.
- Alternative to steps 1-3: Pyruvate => Acetyl-CoA. Pyruvate + CoA + NAD+ <=> Acetyl-CoA + CO2 + NADH + H+ (R00209, EC 1.2.1.104). Catalysed by pyruvate dehydrogenase E1 component subunit alpha: pdhA; pyruvate dehydrogenase E1 component subunit beta: pdhB; dihydrolipoyl dehydrogenase: lpdA-1 (NRI_0438), lpdA-2 (NRI_0648); pyruvate dehydrogenase E2 component (dihydrolipoyllysine-residue acetyltransferase): NRI_0910.
(4) Enzyme N6-(dihydrolipoyl)lysine <=> Enzyme N6-(lipoyl)lysine. Enzyme N6-(dihydrolipoyl)lysine + NAD+ <=> Enzyme N6-(lipoyl)lysine + NADH + H+ (R07618, EC 1.8.1.4). Catalysed by dihydrolipoyl dehydrogenase: lpdA-1, lpdA-2.

Gluconeogenesis, oxaloacetate => fructose-6P (module M00003, partly present):
(1) Oxaloacetate => Phosphoenolpyruvate. Reaction R00431 or R00726 or R00341. No gene is listed for this step.
(2) Phosphoenolpyruvate <=> 2-Phospho-D-glycerate. 2-Phospho-D-glycerate <=> Phosphoenolpyruvate + H2O (R00658, EC 4.2.1.11). Catalysed by enolase 1/2/3: eno (NRI_0707).
(3) 2-Phospho-D-glycerate <=> 3-Phospho-D-glycerate (R01518, EC 5.4.2.12). Catalysed by 2,3-bisphosphoglycerate-independent phosphoglycerate mutase: gpmI (NRI_0858).
(4) 3-Phospho-D-glycerate <=> 3-Phospho-D-glyceroyl phosphate. ATP + 3-Phospho-D-glycerate <=> ADP + 3-Phospho-D-glyceroyl phosphate (R01512, EC 2.7.2.3). Catalysed by phosphoglycerate kinase: pgk (NRI_0411).
(5) 3-Phospho-D-glyceroyl phosphate <=> D-Glyceraldehyde 3-phosphate. D-Glyceraldehyde 3-phosphate + Orthophosphate + NAD+ <=> 3-Phospho-D-glyceroyl phosphate + NADH + H+ (R01061, EC 1.2.1.12). Catalysed by glyceraldehyde 3-phosphate dehydrogenase (phosphorylating): gap (NRI_0410).
(6) D-Glyceraldehyde 3-phosphate <=> Glycerone phosphate (R01015, EC 5.3.1.1). Catalysed by triosephosphate isomerase (TIM): tpiA (NRI_0245).
(7) Glycerone phosphate + D-Glyceraldehyde 3-phosphate <=> D-Fructose 1,6-bisphosphate. D-Fructose 1,6-bisphosphate <=> Glycerone phosphate + D-Glyceraldehyde 3-phosphate (R01068, EC 4.1.2.13). Catalysed by fructose-bisphosphate aldolase, class I: NRI_0142.
(8) D-Fructose 1,6-bisphosphate => D-Fructose 6-phosphate. D-Fructose 1,6-bisphosphate + H2O <=> D-Fructose 6-phosphate + Orthophosphate (R00762, EC 3.1.3.11). Catalysed by fructose-1,6-bisphosphatase II / sedoheptulose-1,7-bisphosphatase: glpX (NRI_0568).

Further reactions:
- Pyruvate <=> Phosphoenolpyruvate. ATP + Pyruvate + Orthophosphate <=> AMP + Phosphoenolpyruvate + Diphosphate (R00206, EC 2.7.9.1). Catalysed by pyruvate, orthophosphate dikinase: ppdK (NRI_0354).

Modules complete in this genome:
- Pyruvate oxidation, pyruvate => acetyl-CoA (M00307)
